Organism: Microbacterium azadirachtae. Proteins placed by automatic annotation (unreviewed entries).

Member: glucuronate isomerase (EC 5.3.1.12). Genes: uxaC (RS86_00652, A0A0F0LR93)
  D-glucuronate = D-fructuronate [RHEA:13049]

Pathway: pentose and glucuronate interconversion (carbohydrate metabolism) in Microbacterium azadirachtae.
